A KEGG organism pathway
Organism: Streptococcus gallolyticus UCN34 (Prokaryotes > Bacteria > Bacilli > Streptococcus)
Projected from a reference pathway through KEGG orthologs, so not all of it need apply to this organism.

Genes:
  GALLO_1717: Peptidyl-prolyl cis-trans isomerase [K03767; EC 5.2.1.8]

This pathway is Viral life cycle - HIV-1 - Streptococcus gallolyticus UCN34.
KEGG pathway sga03250
Class: Genetic Information Processing > Information processing in viruses
